One subsystem of 16bestgem Saccharina latissima FEMALE, a genome-scale metabolic model of Saccharina latissima: 5 reactions and 45 genes.

1. 2.7.8.11-RXN
   a CDP-diacylglycerol + myo-inositol -> a 1-phosphatidyl-1D-myo-inositol + CMP + H+  (cytosol)
   Genes: (S_latissima_F_contig27_8406_1) or (S_latissima_F_contig171_4680_1) or (S_latissima_F_contig171_4680_1 and S_latissima_F_contig27_8406_1)

2. 1-phosphatidylinositol-3-kinase
   a 1-phosphatidyl-1D-myo-inositol + ATP -> a 1-phosphatidyl-1D-myo-inositol 3-phosphate + ADP + H+  (cytosol)
   Genes: (S_latissima_F_contig169_4519_1) or (S_latissima_F_contig43_11626_1) or (S_latissima_F_contig2529_7928_1) or (S_latissima_F_contig231_7187_1) or (S_latissima_F_contig231_7188_1) or (S_latissima_F_contig864_16510_1) or (S_latissima_F_contig560_13344_1) or (S_latissima_F_contig169_4519_1 and S_latissima_F_contig1261_1995_1) or (S_latissima_F_contig560_13344_1 and S_latissima_F_contig2529_7928_1) or (S_latissima_F_contig1261_1995_1) or (S_latissima_F_contig4129_11356_1)

3. 1-phosphatidylinositol-3-phosphate 5-kinase
   a 1-phosphatidyl-1D-myo-inositol 3-phosphate + ATP -> 1-phosphatidyl-1D-myo-inositol 3,5-bisphosphate + ADP + H+  (cytosol)
   Genes: (S_latissima_F_contig339_10129_1) or (S_latissima_F_contig1053_463_1) or (S_latissima_F_contig339_10130_1) or (S_latissima_F_contig435_11706_1) or (S_latissima_F_contig307_9427_1)

4. 1-phosphatidylinositol 4-kinase
   a 1-phosphatidyl-1D-myo-inositol + ATP -> ADP + H+ + a 1-phosphatidyl-1D-myo-inositol 4-phosphate  (cytosol)
   Genes: (S_latissima_F_contig263_8227_1) or (S_latissima_F_contig758_15425_1) or (S_latissima_F_contig70_14852_1) or (S_latissima_F_contig113_1079_1) or (S_latissima_F_contig145_3284_1) or (S_latissima_F_contig113_1079_1 and S_latissima_F_contig263_8227_1) or (S_latissima_F_contig97_17447_1) or (S_latissima_F_contig145_3284_1 and S_latissima_F_contig145_3283_1) or (S_latissima_F_contig676_14563_1) or (S_latissima_F_contig758_15427_1)

5. 1-phosphatidylinositol-4-phosphate 5-kinase
   a 1-phosphatidyl-1D-myo-inositol 4-phosphate + ATP -> a 1-phosphatidyl-1D-myo-inositol 4,5-bisphosphate + ADP + H+  (cytosol)
   Genes: (S_latissima_F_contig10_19_1) or (S_latissima_F_contig1163_1303_1) or (S_latissima_F_contig1521_3657_1) or (S_latissima_F_contig436_11717_1 and S_latissima_F_contig2456_7694_1 and S_latissima_F_contig2652_8293_1 and S_latissima_F_contig1528_3691_1) or (S_latissima_F_contig1528_3691_1) or (S_latissima_F_contig2456_7694_1) or (S_latissima_F_contig436_11717_1) or (S_latissima_F_contig1141_1173_1) or (S_latissima_F_contig1631_4275_1) or (S_latissima_F_contig2652_8293_1) or (S_latissima_F_contig484_12342_1) or (S_latissima_F_contig804_15911_1) or (S_latissima_F_contig306_9414_1) or (S_latissima_F_contig1922_5599_1) or (S_latissima_F_contig131_2367_1) or (S_latissima_F_contig2248_6921_1) or (S_latissima_F_contig155_3827_1 and S_latissima_F_contig155_3826_1 and S_latissima_F_contig155_3828_1 and S_latissima_F_contig155_3829_1) or (S_latissima_F_contig10_18_1)

Subsystem: 3-phosphoinositide biosynthesis